MapMan bin: Nucleotide metabolism > deoxynucleotides > catabolism > deoxyuridine triphosphatase (DUT)
Species: Panicum hallii
Database: MapMan bin assignment (PLAZA 5.0)
Identifier: 6.3.3.2
Parent bin: Nucleotide metabolism > deoxynucleotides > catabolism

Genes assigned to this bin (1):
- Pahal.9G140700
